AMP biosynthesis via de novo pathway in Eubacterium oxidoreducens

Class: Purine metabolism. Proteins placed by automatic annotation (unreviewed entries).

Sub-pathway: AMP from IMP
Step 1 of 2: adenylosuccinate synthase (EC 6.3.4.4). Genes: purA (SAMN02910417_00538, A0A1G6AFW0)
  IMP + L-aspartate + GTP = N(6)-(1,2-dicarboxyethyl)-AMP + GDP + phosphate + 2 H(+) [RHEA:15753]
Step 2 of 2: adenylosuccinate lyase (EC 4.3.2.2). Genes: SAMN02910417_01242 (A0A1G6B6L6)
  N(6)-(1,2-dicarboxyethyl)-AMP = fumarate + AMP [RHEA:16853]
  (2S)-2-[5-amino-1-(5-phospho-beta-D-ribosyl)imidazole-4-carboxamido]succinate = 5-amino-1-(5-phospho-beta-D-ribosyl)imidazole-4-carboxamide + fumarate [RHEA:23920]
